Pectin degradation in Vagococcus martis

Class: Glycan metabolism. Proteins placed by automatic annotation (unreviewed entries).

Sub-pathway: 2-dehydro-3-deoxy-D-gluconate from pectin
Step 4 of 5: 5-dehydro-4-deoxy-D-glucuronate isomerase (EC 5.3.1.17). Genes: kduI (BW731_05030, A0A1V4DGF9)
  5-dehydro-4-deoxy-D-glucuronate = 3-deoxy-D-glycero-2,5-hexodiulosonate [RHEA:23896]
